Pathway: Benzoate degradation - Streptomyces cathayae
KEGG pathway scay00362
Organism: Streptomyces cathayae (Prokaryotes > Bacteria > Actinomycetota > Streptomyces)
Genes are placed on KEGG's reference pathway by orthology. The organism may not use every step.
Only part of this genome's gene assignments is listed here.
Class: Metabolism > Xenobiotics biodegradation and metabolism

Reactions
* 4-Hydroxy-2-oxopentanoate => Acetaldehyde + Pyruvate. Acetaldehyde + Pyruvate <=> 4-Hydroxy-2-oxopentanoate (R00750, EC 4.1.3.39). Catalysed by 4-hydroxy 2-oxovalerate aldolase: dmpG (PYS65_05560).
* 3-Oxoadipate => 3-Oxoadipyl-CoA. Succinyl-CoA + 3-Oxoadipate <=> Succinate + 3-Oxoadipyl-CoA (R02990, EC 2.8.3.6). Catalysed by 3-oxoadipate CoA-transferase, beta subunit: PYS65_08455.
* 3,4-Dihydroxybenzoate => 3-Carboxy-cis,cis-muconate. 3,4-Dihydroxybenzoate + Oxygen <=> 3-Carboxy-cis,cis-muconate (R01631, EC 1.13.11.3). Catalysed by protocatechuate 3,4-dioxygenase, alpha subunit: pcaG (PYS65_04050); protocatechuate 3,4-dioxygenase, beta subunit: pcaH (PYS65_04045).
* 3-Carboxy-cis,cis-muconate => 2-Carboxy-2,5-dihydro-5-oxofuran-2-acetate. 2-Carboxy-2,5-dihydro-5-oxofuran-2-acetate <=> 3-Carboxy-cis,cis-muconate (R03307, EC 5.5.1.2). Catalysed by 3-carboxy-cis,cis-muconate cycloisomerase: pcaB (PYS65_04055).
* Crotonoyl-CoA => (S)-3-Hydroxybutanoyl-CoA. (S)-3-Hydroxybutanoyl-CoA <=> Crotonoyl-CoA + H2O (R03026, EC 4.2.1.17). Catalysed by enoyl-CoA hydratase: PYS65_11065.
* Acetoacetyl-CoA => Acetyl-CoA. 2 Acetyl-CoA <=> CoA + Acetoacetyl-CoA (R00238, EC 2.3.1.9). Catalysed by acetyl-CoA C-acetyltransferase: PYS65_24950.
